Lipoprotein biosynthesis (signal peptide cleavage) in Desulfatibacillum alkenivorans DSM 16219

Class: Protein modification. Proteins placed by automatic annotation (unreviewed entries).

Other members. Genes: lspA (SAMN02745216_00298, A0A1M6CQM2)
